FAD biosynthesis in Glycomyces terrestris

Class: Cofactor biosynthesis. Proteins placed by automatic annotation (unreviewed entries).

Sub-pathway: FAD from FMN
Step 1 of 1: FAD synthase (EC 2.7.7.2); riboflavin kinase (EC 2.7.1.26). Genes: EIW28_05320 (A0A426V5H2)
  FMN + ATP + H(+) = FAD + diphosphate [RHEA:17237]
  riboflavin + ATP = FMN + ADP + H(+) [RHEA:14357]
